Protoheme biosynthesis in Okibacterium fritillariae

Class: Porphyrin-containing compound metabolism. Proteins placed by automatic annotation (unreviewed entries).

Member: coproporphyrinogen III oxidase (coproporphyrin-forming) (EC 1.3.3.15). Genes: SAMN06309945_0438 (A0A1T5IGK9)
  coproporphyrinogen III + 3 O2 = coproporphyrin III + 3 H2O2 [RHEA:43436]
Member: coproporphyrin ferrochelatase (EC 4.99.1.9). Genes: cpfC (SAMN06309945_0443, A0A1T5IGY4)
  Fe-coproporphyrin III + 2 H(+) = coproporphyrin III + Fe(2+) [RHEA:49572]
